Organism: Acinetobacter pittii PHEA-2. Proteins placed by automatic annotation (unreviewed entries).

Sub-pathway: GMP from XMP (L-Gln route)
Step 1 of 1: GMP synthase (glutamine-hydrolyzing) (EC 6.3.5.2). Genes: guaA (BDGL_003055, F0KJE6)
  XMP + L-glutamine + ATP + H2O = GMP + L-glutamate + AMP + diphosphate + 2 H(+) [RHEA:11680]

Pathway: GMP biosynthesis (purine metabolism) in Acinetobacter pittii PHEA-2.
